Pathway: Vitamin B6 metabolism - Ruania suaedae
KEGG pathway rsua00750
Organism: Ruania suaedae (Prokaryotes > Bacteria > Actinomycetota > Ruania)
Genes are placed on KEGG's reference pathway by orthology. The organism may not use every step.
Class: Metabolism > Metabolism of cofactors and vitamins

Reactions:
* 2-Oxo-3-hydroxy-4-phosphobutanoate <=> O-Phospho-4-hydroxy-L-threonine. O-Phospho-4-hydroxy-L-threonine + 2-Oxoglutarate <=> 2-Oxo-3-hydroxy-4-phosphobutanoate + L-Glutamate (R05085, EC 2.6.1.52). Catalysed by phosphoserine aminotransferase: serC (LQF12_03160).
* Pyridoxine phosphate => Pyridoxal phosphate. Pyridoxine phosphate + Oxygen <=> Hydrogen peroxide + Pyridoxal phosphate (R00278, EC 1.4.3.5). Catalysed by pyridoxamine 5'-phosphate oxidase: LQF12_14700.
* D-Ribose 5-phosphate + D-Glyceraldehyde 3-phosphate + L-Glutamine => Pyridoxal phosphate. D-Ribose 5-phosphate + D-Glyceraldehyde 3-phosphate + L-Glutamine <=> Pyridoxal phosphate + L-Glutamate + 3 H2O + Orthophosphate (R10089, EC 4.3.3.6). Catalysed by pyridoxal 5'-phosphate synthase pdxS subunit: pdxS (LQF12_08525); pyridoxal 5'-phosphate synthase pdxT subunit: pdxT (LQF12_08515).
* O-Phospho-4-hydroxy-L-threonine => 4-Hydroxy-L-threonine. O-Phospho-4-hydroxy-L-threonine + H2O <=> 4-Hydroxy-L-threonine + Orthophosphate (R05086, EC 4.2.3.1). Catalysed by threonine synthase: thrC (LQF12_11560).
* Pyridoxal => Pyridoxal phosphate. ATP + Pyridoxal <=> ADP + Pyridoxal phosphate (R00174, EC 2.7.1.35). Catalysed by pyridoxine kinase: LQF12_02715.
* Pyridoxine <=> Pyridoxal. Pyridoxine + Oxygen <=> Pyridoxal + Hydrogen peroxide (R01711, EC 1.4.3.5). Catalysed by pyridoxamine 5'-phosphate oxidase: LQF12_14700.
* Pyridoxine => Pyridoxine phosphate. ATP + Pyridoxine <=> ADP + Pyridoxine phosphate (R01909, EC 2.7.1.35). Catalysed by pyridoxine kinase: LQF12_02715.
* Pyridoxamine phosphate => Pyridoxal phosphate. Pyridoxamine phosphate + H2O + Oxygen <=> Pyridoxal phosphate + Ammonia + Hydrogen peroxide (R00277, EC 1.4.3.5). Catalysed by pyridoxamine 5'-phosphate oxidase: LQF12_14700.
* Pyridoxamine <=> Pyridoxal. Pyridoxamine + H2O + Oxygen <=> Pyridoxal + Ammonia + Hydrogen peroxide (R01710, EC 1.4.3.5). Catalysed by pyridoxamine 5'-phosphate oxidase: LQF12_14700.
* Pyridoxamine => Pyridoxamine phosphate. ATP + Pyridoxamine <=> ADP + Pyridoxamine phosphate (R02493, EC 2.7.1.35). Catalysed by pyridoxine kinase: LQF12_02715.

Modules complete in this genome:
* Pyridoxal phosphate biosynthesis, R5P + glyceraldehyde-3P + glutamine => pyridoxal-P (M00916)
